# Nucleotide excision repair - Ichthyobacterium seriolicida
KEGG pathway ise03420
Organism: Ichthyobacterium seriolicida (Prokaryotes > Bacteria > Bacteroidota > Ichthyobacterium)
Genes are placed on KEGG's reference pathway by orthology. The organism may not use every step.
Only part of this genome's gene assignments is listed here.
Class: Genetic Information Processing > Replication and repair

Nucleotide excision repair (NER) is a mechanism to recognize and repair bulky DNA damage caused by compounds, environmental carcinogens, and exposure to UV-light. In humans hereditary defects in the NER pathway are linked to at least three diseases: xeroderma pigmentosum (XP), Cockayne syndrome (CS), and trichothiodystrophy (TTD). The repair of damaged DNA involves at least 30 polypeptides within two different sub-pathways of NER known as transcription-coupled repair (TCR-NER) and global genome repair (GGR-NER). TCR refers to the expedited repair of lesions located in the actively transcribed strand of genes by RNA polymerase II (RNAP II). In GGR-NER the first step of damage recognition involves XPC-hHR23B complex together with XPE complex (in prokaryotes, uvrAB complex). The following steps of GGR-NER and TCR-NER are similar.

Genes
* JBKA6_0510: ATP-dependent DNA helicase [K03657; EC 5.6.2.4]
